Organism: Phocaeicola massiliensis B84634 = Timone 84634 = DSM 17679 = JCM 13223. Proteins placed by automatic annotation (unreviewed entries).

Sub-pathway: L-isoleucine from 2-oxobutanoate
Step 1 of 4: acetolactate synthase (EC 2.2.1.6). Genes: HMPREF1534_00539 (U6RNZ2), HMPREF1534_00538 (U6RPP7)
  2 pyruvate + H(+) = (2S)-2-acetolactate + CO2 [RHEA:25249]
Step 3 of 4: dihydroxy-acid dehydratase (EC 4.2.1.9). Genes: ilvD (HMPREF1534_00537, U6RMN1)
  (2R,3R)-2,3-dihydroxy-3-methylpentanoate = (S)-3-methyl-2-oxopentanoate + H2O [RHEA:27694]
  (2R)-2,3-dihydroxy-3-methylbutanoate = 3-methyl-2-oxobutanoate + H2O [RHEA:24809]
Step 4 of 4: branched-chain-amino-acid transaminase (EC 2.6.1.42). Genes: HMPREF1534_00126 (U6RSA7)
  L-isoleucine + 2-oxoglutarate = (S)-3-methyl-2-oxopentanoate + L-glutamate [RHEA:24801]
  L-valine + 2-oxoglutarate = 3-methyl-2-oxobutanoate + L-glutamate [RHEA:24813]
  L-leucine + 2-oxoglutarate = 4-methyl-2-oxopentanoate + L-glutamate [RHEA:18321]

Not placed at a step:
Other members. Genes: HMPREF1534_00541 (U6RMD3)

Pathway: L-isoleucine biosynthesis (amino-acid biosynthesis) in Phocaeicola massiliensis B84634 = Timone 84634 = DSM 17679 = JCM 13223.
